# Pantothenate and CoA biosynthesis - Rickettsia endosymbiont of Cimex lectularius
KEGG pathway rex00770
Organism: Rickettsia endosymbiont of Cimex lectularius (Prokaryotes > Bacteria > Alphaproteobacteria > Rickettsia)
The steps and any description are KEGG's general ones. This genome's genes are matched to them by orthology.
Class: Metabolism > Metabolism of cofactors and vitamins

[Reactions]
L-Valine <=> 3-Methyl-2-oxobutanoic acid. L-Valine + 2-Oxoglutarate <=> 3-Methyl-2-oxobutanoic acid + L-Glutamate (R01214, EC 2.6.1.42). Catalysed by branched-chain amino acid aminotransferase: LF884_00205.
Dephospho-CoA => CoA. ATP + Dephospho-CoA <=> ADP + CoA (R00130, EC 2.7.1.24). Catalysed by dephospho-CoA kinase: coaE (LF884_00400).
CoA + Apo-[acyl-carrier protein] => Acyl-carrier protein + Adenosine 3',5'-bisphosphate. CoA + Apo-[acyl-carrier protein] <=> Adenosine 3',5'-bisphosphate + Acyl-carrier protein (R01625, EC 2.7.8.7). Catalysed by holo-[acyl-carrier protein] synthase: acpS (LF884_01335).
